MapMan bin: Enzyme classification > EC_5 isomerases
Species: Brassica oleracea
Database: MapMan bin assignment (PLAZA 5.0)
Identifier: 50.5
Parent bin: Enzyme classification
Child terms with annotated genes: Enzyme classification > EC_5 isomerases > EC_5.1 racemase or epimerase (1); Enzyme classification > EC_5 isomerases > EC_5.2 cis-trans-isomerase (8); Enzyme classification > EC_5 isomerases > EC_5.3 intramolecular oxidoreductase (2); Enzyme classification > EC_5 isomerases > EC_5.4 intramolecular transferase (5); Enzyme classification > EC_5 isomerases > EC_5.5 intramolecular lyase (1)

Enzyme classification > EC_5 isomerases > EC_5.1 racemase or epimerase (1):
BolC2t12217H

Enzyme classification > EC_5 isomerases > EC_5.2 cis-trans-isomerase (8):
BolC2t07432H, BolC5t34719H, BolC8t50943H, BolC1t04277H, BolC8t48049H, BolC8t49904H, BolC5t31137H, BolC5t31620H

Enzyme classification > EC_5 isomerases > EC_5.3 intramolecular oxidoreductase (2):
BolC2t07527H, BolC9t57806H

Enzyme classification > EC_5 isomerases > EC_5.4 intramolecular transferase (5):
- BolC8t48948H
- BolC3t15230H
- BolC5t34570H
- BolC5t30726H
- BolC6t40146H

Enzyme classification > EC_5 isomerases > EC_5.5 intramolecular lyase (1):
BolC8t51656H
